Organism: Zea mays B97
Source: MaizeGDB_E2P2_B97 E2P2 pathway table (computationally predicted pathway/genome database)

Reactions in order:
1. pyruvate + L-glutamate <=> L-alanine + 2-oxoglutarate (EC 2.6.1.2)
   enzyme: alanine transaminase, encoded by Zm00018ab029650, Zm00018ab050890, Zm00018ab112410, Zm00018ab121520, Zm00018ab232540, Zm00018ab232550, Zm00018ab312660, Zm00018ab329050, Zm00018ab343400

Genes (9): Zm00018ab029650, Zm00018ab050890, Zm00018ab112410, Zm00018ab121520, Zm00018ab232540, Zm00018ab232550, Zm00018ab312660, Zm00018ab329050, Zm00018ab343400

The pathway described above is: L-alanine biosynthesis II

Identifier: ALANINE-SYN2-PWY
Pathway class: L-alanine Biosynthesis
Evidence in the reference record: experimental

Summary (from the reference record of this pathway):
Not much was known about alanine metabolism in plants until fairly recently. It has been shown that alanine is produced in large amounts and becomes one of the most abundant amino acids in plant roots under hypoxic conditions, and that alanine concentration decreases after the plants were returned to normal oxygen conditions. It is hypothesized that during hypoxia, alanine production maybe an effective mechanism used by plants to conserve nitrogen and carbon atoms that otherwise would be lost by anaerobic fermentation. Upon return to normal oxygen conditions, alanine degradation releases the stored nitrogen and carbon pools. alanine:oxoglutarate aminotransferase (AOAT) catalyzes a reversible reaction that is involved in both biosynthesis and degradation of alanine. The Arabidopsis genome has a gene family of four AOAT genes. Two of them, AOAT1 and AOAT2 (GGAT1 and GGAT2, respectively) were shown, by in vitro assay using recombinant proteins, have four aminotransferase activities, namely glutamate:glyoxylate aminotransferase, alanine:glyoxylate aminotransferase, glutamate:pyruvate aminotransferase and AOAT. The two recombinant proteins exhibited very similar Km values towards amino acid substrates glutamate and alanine, as well as the oxoacid substrates glyoxylate, pyruvate and 2-oxoglutarate. Among the four enzyme activities, glutamate:glyoxylate aminotransferase and alanine:glyoxylate aminotransferase activities were most drastically reduced in the AOAT1 knock-out plants indicating AOAT1 is primarily involved in photorespiration. In agreement with this, the enzyme is located in peroxisomes. AOAT3 (AlaAT2) is predicted located in the mitochondrion. AOAT4 (AlaAT1) is located in the cytosol. Expression of these genes is induced under hypoxic conditions. Comparison of the AOAT4 knock-out mutants with wild type plants for alanine concentration changes over hypoxic stress and the subsequent recovery indicated that AOAT4 is primarily involved in alanine breakdown during recovery from low oxygen stress. Alanine biosynthesis under hypoxia does not require AOAT4 activity. The in vivo role of AOAT2 and AOAT3 is not clear. And it is not clear which AOAT contributes to alanine biosynthesis.
